RNA polymerase - Shewanella piezotolerans
KEGG pathway swp03020
Organism: Shewanella piezotolerans (Prokaryotes > Bacteria > other Gammaproteobacteria > Shewanella)
Genes are placed on KEGG's reference pathway by orthology. The organism may not use every step.
Class: Genetic Information Processing > Transcription

Genes:
* swp_2003: DNA-directed RNA polymerase beta chain (RNAP beta subunit) (Transcriptase beta chain) (RNA polymerase beta subunit) [K03043; EC 2.7.7.6]
* swp_2004: DNA-directed RNA polymerase beta' chain (RNAP beta' subunit) (Transcriptase beta' chain) (RNA polymerase beta' subunit) [K03046; EC 2.7.7.6]
* swp_2036: DNA-directed RNA polymerase [K03040; EC 2.7.7.6]
* swp_0320: Probable DNA-directed RNA polymerase omega subunit [K03060; EC 2.7.7.6]
